Pathway: One carbon pool by folate - Pseudomonas iranensis
KEGG pathway pie00670
Organism: Pseudomonas iranensis (Prokaryotes > Bacteria > other Gammaproteobacteria > Pseudomonas)
Projected from a reference pathway through KEGG orthologs, so not all of it need apply to this organism.
Only part of this genome's gene assignments is listed here.
Class: Metabolism > Metabolism of cofactors and vitamins

[Methionine degradation (module M00035, complete in this genome)]
Step 1: L-Methionine => S-Adenosyl-L-methionine. Orthophosphate + Diphosphate + S-Adenosyl-L-methionine <=> ATP + L-Methionine + H2O (R00177, EC 2.5.1.6). Catalysed by S-adenosylmethionine synthetase: metK (HU724_026290).
Step 2: S-Adenosyl-L-methionine => S-Adenosyl-L-homocysteine. S-Adenosyl-L-methionine + DNA cytosine <=> S-Adenosyl-L-homocysteine + 5-Methylcytosine in DNA (R04858, EC 2.1.1.37). Catalysed by DNA (cytosine-5)-methyltransferase 1: HU724_010380.
Step 3: S-Adenosyl-L-homocysteine => L-Homocysteine. S-Adenosyl-L-homocysteine + H2O <=> Adenosine + L-Homocysteine (R00192, EC 3.13.2.1). Catalysed by adenosylhomocysteinase: ahcY (HU724_026340).
Step 4: L-Serine + L-Homocysteine => L-Cystathionine. L-Serine + L-Homocysteine <=> L-Cystathionine + H2O (R01290, EC 4.2.1.22). Catalysed by cystathionine beta-synthase: HU724_016600.

[Betaine biosynthesis, choline => betaine (module M00555, complete in this genome)]
Step 1: Choline => Betaine aldehyde. Choline + Acceptor <=> Betaine aldehyde + Reduced acceptor (R01025, EC 1.1.99.1). Catalysed by choline dehydrogenase: betA (HU724_026165).
Step 2: Betaine aldehyde => Betaine. Betaine aldehyde + NAD+ + H2O <=> Betaine + NADH + 2 H+ (R02565, EC 1.2.1.8). Catalysed by betaine-aldehyde dehydrogenase: HU724_022295, betB (HU724_026160). Alternatively: Betaine aldehyde + NADP+ + H2O <=> Betaine + NADPH + 2 H+ (R02566, EC 1.2.1.8). Catalysed by betaine-aldehyde dehydrogenase: HU724_022295, betB.

[C1-unit interconversion, prokaryotes (module M00140, partly present)]
Step 1: Tetrahydrofolate <=> 5,10-Methylenetetrahydrofolate. 5,10-Methylenetetrahydrofolate + Glycine + H2O <=> Tetrahydrofolate + L-Serine (R00945, EC 2.1.2.1). Catalysed by glycine hydroxymethyltransferase: HU724_024360, HU724_026015.
Step 2: 5,10-Methylenetetrahydrofolate <=> 5,10-Methenyltetrahydrofolate. 5,10-Methylenetetrahydrofolate + NADP+ <=> 5,10-Methenyltetrahydrofolate + NADPH (R01220, EC 1.5.1.5). Catalysed by methylenetetrahydrofolate dehydrogenase (NADP+) / methenyltetrahydrofolate cyclohydrolase: folD (HU724_018480).
Step 3: 5,10-Methenyltetrahydrofolate <=> 10-Formyltetrahydrofolate. 5,10-Methenyltetrahydrofolate + H2O <=> 10-Formyltetrahydrofolate + H+ (R01655, EC 3.5.4.9). Catalysed by methylenetetrahydrofolate dehydrogenase (NADP+) / methenyltetrahydrofolate cyclohydrolase: folD.
Step 4: 10-Formyltetrahydrofolate <=> Tetrahydrofolate. Reaction R00943.

[Further reactions]
L-Cystathionine => L-Cysteine. L-Cystathionine + H2O <=> L-Cysteine + Ammonia + 2-Oxobutanoate (R01001, EC 4.4.1.1). Catalysed by cystathionine gamma-lyase: HU724_016605.
5-Methyltetrahydrofolate <=> Tetrahydrofolate. 5-Methyltetrahydrofolate + L-Homocysteine <=> Tetrahydrofolate + L-Methionine (R00946, EC 2.1.1.13). Catalysed by 5-methyltetrahydrofolate--homocysteine methyltransferase: metH (HU724_012925).
Tetrahydrofolate <=> 5,10-Methylenetetrahydrofolate. [Protein]-S8-aminomethyldihydrolipoyllysine + Tetrahydrofolate <=> Dihydrolipoylprotein + 5,10-Methylenetetrahydrofolate + Ammonia (R04125, EC 2.1.2.10). Catalysed by glycine cleavage system T protein (aminomethyltransferase): gcvT (HU724_021920), gcvT (HU724_027060).
5,10-Methylenetetrahydrofolate <=> Dihydrofolate. dUMP + 5,10-Methylenetetrahydrofolate <=> Dihydrofolate + dTMP (R02101, EC 2.1.1.45). Catalysed by thymidylate synthase: HU724_026795.
Dihydrofolate <=> Tetrahydrofolate. Tetrahydrofolate + NAD+ <=> Dihydrofolate + NADH + H+ (R00936, EC 1.5.1.3). Catalysed by dihydrofolate reductase: HU724_026740; dihydromonapterin reductase / dihydrofolate reductase: folM (HU724_005360).
Dihydrofolate <=> Tetrahydrofolate. Tetrahydrofolate + NADP+ <=> Dihydrofolate + NADPH + H+ (R00939, EC 1.5.1.3). Catalysed by dihydrofolate reductase: HU724_026740; dihydromonapterin reductase / dihydrofolate reductase: folM.
5,10-Methylenetetrahydrofolate => 5-Methyltetrahydrofolate. 5-Methyltetrahydrofolate + NAD+ <=> 5,10-Methylenetetrahydrofolate + NADH + H+ (R07168, EC 1.5.1.54). Catalysed by methylenetetrahydrofolate reductase (NADH): metF (HU724_026345).
5,10-Methenyltetrahydrofolate => Folinic acid. Folinic acid <=> 5,10-Methenyltetrahydrofolate + H2O (R02300, EC 2.1.2.10). Catalysed by glycine cleavage system T protein (aminomethyltransferase): gcvT.
Folinic acid => 5,10-Methenyltetrahydrofolate. ATP + Folinic acid + H+ <=> ADP + Orthophosphate + 5,10-Methenyltetrahydrofolate (R02301, EC 6.3.3.2). Catalysed by 5-formyltetrahydrofolate cyclo-ligase: HU724_027110.
5,10-Methenyltetrahydrofolate => Tetrahydrofolate. 5'-Phosphoribosylglycinamide + 5,10-Methenyltetrahydrofolate + H2O <=> 5'-Phosphoribosyl-N-formylglycinamide + Tetrahydrofolate (R04326, EC 2.1.2.2). Catalysed by phosphoribosylglycinamide formyltransferase 1: purN (HU724_008845).
10-Formyltetrahydrofolate => Tetrahydrofolate. 10-Formyltetrahydrofolate + H2O <=> Formate + Tetrahydrofolate (R00944, EC 3.5.1.10). Catalysed by formyltetrahydrofolate deformylase: purU (HU724_022135), purU (HU724_025990).
10-Formyltetrahydrofolate <=> Tetrahydrofolate. 10-Formyltetrahydrofolate + 5'-Phosphoribosylglycinamide <=> Tetrahydrofolate + 5'-Phosphoribosyl-N-formylglycinamide (R04325, EC 2.1.2.2). Catalysed by phosphoribosylglycinamide formyltransferase 1: purN.
10-Formyltetrahydrofolate <=> Tetrahydrofolate. 10-Formyltetrahydrofolate + 1-(5'-Phosphoribosyl)-5-amino-4-imidazolecarboxamide <=> Tetrahydrofolate + 1-(5'-Phosphoribosyl)-5-formamido-4-imidazolecarboxamide (R04560, EC 2.1.2.3). Catalysed by phosphoribosylaminoimidazolecarboxamide formyltransferase / IMP cyclohydrolase: purH (HU724_003980).
Folate => Tetrahydrofolate. Tetrahydrofolate + 2 NAD+ <=> Folate + 2 NADH + 2 H+ (R00937, EC 1.5.1.3). Catalysed by dihydrofolate reductase: HU724_026740.
Folate => Tetrahydrofolate. Tetrahydrofolate + 2 NADP+ <=> Folate + 2 NADPH + 2 H+ (R00940, EC 1.5.1.3). Catalysed by dihydrofolate reductase: HU724_026740.
Folate <=> Dihydrofolate. Dihydrofolate + NAD+ <=> Folate + NADH + H+ (R02235, EC 1.5.1.3). Catalysed by dihydrofolate reductase: HU724_026740.
Folate <=> Dihydrofolate. Dihydrofolate + NADP+ <=> Folate + NADPH + H+ (R02236, EC 1.5.1.3). Catalysed by dihydrofolate reductase: HU724_026740.

[Other genes on the map]
gcvP (HU724_021910): aminomethyl-transferring glycine dehydrogenase [K00281; EC 1.4.4.2]
gcvP (HU724_027050): aminomethyl-transferring glycine dehydrogenase [K00281; EC 1.4.4.2]
lpdA (HU724_000805): dihydrolipoyl dehydrogenase [K00382; EC 1.8.1.4]
lpdA (HU724_008765): dihydrolipoyl dehydrogenase [K00382; EC 1.8.1.4]
lpdA (HU724_017570): dihydrolipoyl dehydrogenase [K00382; EC 1.8.1.4]
gcvH (HU724_021905): glycine cleavage system H protein [K02437]
gcvH (HU724_027055): glycine cleavage system H protein [K02437]

[Modules complete in this genome]
Tetrahydrofolate biosynthesis, GTP => THF (M00126)
Methionine degradation (M00035)
Cysteine biosynthesis, homocysteine + serine => cysteine (M00338)
Betaine biosynthesis, choline => betaine (M00555)
Glycine cleavage system (M00621)
